L-valine biosynthesis in Paraburkholderia phytofirmans OLGA172

Class: Amino-acid biosynthesis. Proteins placed by automatic annotation (unreviewed entries).

Sub-pathway: L-valine from pyruvate
Step 1 of 4: acetolactate synthase (EC 2.2.1.6). Genes: AYM40_05120 (A0A160FIA3), AYM40_05115 (A0A167VUN7)
  2 pyruvate + H(+) = (2S)-2-acetolactate + CO2 [RHEA:25249]
Step 2 of 4: ketol-acid reductoisomerase (NADP(+)) (EC 1.1.1.86); ketol-acid reductoisomerase [NAD(P)(+)] (EC 1.1.1.383). Genes: ilvC (AYM40_05125, A0A160FI72)
  (2R)-2,3-dihydroxy-3-methylbutanoate + NADP(+) = (2S)-2-acetolactate + NADPH + H(+) [RHEA:22068]
  (2R,3R)-2,3-dihydroxy-3-methylpentanoate + NADP(+) = (S)-2-ethyl-2-hydroxy-3-oxobutanoate + NADPH + H(+) [RHEA:13493]
Step 3 of 4: dihydroxy-acid dehydratase (EC 4.2.1.9). Genes: ilvD (AYM40_03710, A0A160FHM1)
  (2R)-2,3-dihydroxy-3-methylbutanoate = 3-methyl-2-oxobutanoate + H2O [RHEA:24809]
  (2R,3R)-2,3-dihydroxy-3-methylpentanoate = (S)-3-methyl-2-oxopentanoate + H2O [RHEA:27694]
Step 4 of 4: branched-chain-amino-acid transaminase (EC 2.6.1.42). Genes: ilvE (AYM40_17055, A0A160FMV4)
  L-leucine + 2-oxoglutarate = 4-methyl-2-oxopentanoate + L-glutamate [RHEA:18321]
  L-valine + 2-oxoglutarate = 3-methyl-2-oxobutanoate + L-glutamate [RHEA:24813]
  L-isoleucine + 2-oxoglutarate = (S)-3-methyl-2-oxopentanoate + L-glutamate [RHEA:24801]
